# alpha-Linolenic acid metabolism - Campylobacter corcagiensis
KEGG pathway ccor00592
Organism: Campylobacter corcagiensis (Prokaryotes > Bacteria > Campylobacterota > Campylobacter)
The steps and any description are KEGG's general ones. This genome's genes are matched to them by orthology.
Class: Metabolism > Lipid metabolism

[Reactions]
  Phosphatidylcholine => (9Z,12Z,15Z)-Octadecatrienoic acid. Phosphatidylcholine + H2O <=> 1-Acyl-sn-glycero-3-phosphocholine + (9Z,12Z,15Z)-Octadecatrienoic acid (R07859, EC 3.1.1.4). Catalysed by phospholipase A1/A2: pldA (CCORG_0168).
  Phosphatidylcholine => (9Z,12Z,15Z)-Octadecatrienoic acid. Phosphatidylcholine + H2O <=> 2-Acyl-sn-glycero-3-phosphocholine + (9Z,12Z,15Z)-Octadecatrienoic acid (R07860, EC 3.1.1.32). Catalysed by phospholipase A1/A2: pldA.
